A KEGG organism pathway
Organism: Paraburkholderia phytofirmans PsJN (Prokaryotes > Bacteria > Betaproteobacteria > Paraburkholderia)
Derived from the reference map by orthology, which does not show that the pathway is active here.
Only part of this genome's gene assignments is listed here.

Genes
- Bphyt_3084: DNA-directed RNA polymerase, omega subunit [K03060; EC 2.7.7.6]

This pathway is RNA polymerase - Paraburkholderia phytofirmans PsJN.
KEGG pathway bpy03020
Class: Genetic Information Processing > Transcription
